Pandoraea pnomenusa 3kgm

Carbohydrate-active enzymes of this genome, by CAZy family (locus or protein name [GenBank protein]).
Taxonomy ID: 1416914
Lineage: cellular organisms; Bacteria; Pseudomonadati; Pseudomonadota; Betaproteobacteria; Burkholderiales; Burkholderiaceae; Pandoraea; Pandoraea pnomenusa
Glycoside Hydrolases (GH) in 23 proteins; GlycosylTransferases (GT) in 38 proteins; Carbohydrate Esterases (CE) in 2 proteins; Carbohydrate-Binding Modules (CBM) in 4 proteins

GH3
  U875_03540 [AHB04580.1]
  U875_20150 [AHB07371.1]
GH8
  U875_10845 [AHB05804.1]
GH15
  U875_16465 [AHB06752.1]
GH23
  U875_11585 [AHB05933.1]
  U875_15605 [AHB06605.1]
  U875_18290 [AHB07077.1]
  U875_19315 [AHB07225.1]
  U875_22040 [AHB07708.1]
  U875_22150 [AHB07724.1]
  U875_19065 (probable fragment) [AHB07188.1]
GH23+CBM50
  U875_07360 [AHB05232.1]
GH24
  U875_16365 [AHB06736.1]
GH37
  U875_07450 (TreF) [AHB05250.1]
GH73
  U875_24080 (FlgJ) [AHB08052.1]
GH102
  U875_01395 [AHB04206.2]
GH103
  U875_17685 [AHB06971.1]
GH104
  U875_09735 [AHB05627.1]
  U875_13980 [AHB06339.1]
GH166
  U875_01070 [AHB04152.2]
GH186
  U875_03260 (MdoG) [AHB04528.2]
  U875_20155 (MdoG) [AHB07372.2]
GHnc
  U875_10560 [AHB05759.2]
GT1
  U875_17235 [AHB08584.1]
GT2
  U875_01245 [AHB04181.1]
  U875_03165 [AHB04511.1]
  U875_03265 [AHB04529.1]
  U875_04710 [AHB04791.1]
  U875_08485 [AHB05427.1]
  U875_10865 [AHB05806.1]
  U875_13305 [AHB06235.1]
  U875_17010 [AHB06852.1]
  U875_24565 [AHB08134.1]
  U875_24550 [AHB08756.1]
  U875_04715 [AHB04792.1]
GT4
  U875_01080 [AHB04154.1]
  U875_02780 [AHB04443.1]
  U875_02785 [AHB04444.1]
  U875_08945 [AHB05508.1]
  U875_24530 [AHB08133.1]
  U875_02790 [AHB04445.1]
  U875_24535 [AHB08754.1]
GT9
  U875_02805 [AHB04448.1]
  U875_05930 [AHB04992.2]
GT19
  U875_12980 [AHB06174.1]
GT20
  U875_10595 [AHB05764.1]
GT28
  U875_01550 [AHB04232.1]
GT30
  U875_02815 [AHB04450.1]
GT51
  U875_02225 [AHB04345.1]
  U875_00425 [AHB04043.1]
  U875_09795 [AHB05634.1]
  U875_20275 [AHB07395.1]
  U875_23680 [AHB07977.1]
GT73
  U875_12365 [AHB06072.1]
GT83
  U875_12170 [AHB06037.1]
  U875_13290 [AHB08476.1]
GT104
  U875_03550 [AHB04582.2]
GT112
  U875_25295 [AIM43913.1]
GT119
  U875_01545 [AHB04231.1]
  U875_22705 [AHB07824.2]
GT121
  U875_02725 [AHB04433.2]
CE4
  U875_12715 [AHB06129.1]
CE11
  U875_01580 [AHB04238.1]
CBM50
  U875_03270 [AHB04530.1]
  U875_09010 [AHB05520.1]
  U875_14530 [AHB06421.1]